FAD biosynthesis in Leptocoma aspasia

Class: Cofactor biosynthesis. Proteins placed by automatic annotation (unreviewed entries).

Sub-pathway: FAD from FMN
Step 1 of 1: FAD synthase (EC 2.7.7.2). Genes: Flad1 (LEPASP_R13436, A0A7L0VAJ8)
  FMN + ATP + H(+) = FAD + diphosphate [RHEA:17237]
